# ABC transporters - Electrophorus electricus (electric eel)
KEGG pathway eee02010
Organism: Electrophorus electricus (electric eel) (Eukaryotes > Animals > Fishes > Gymnotiformes)
Projected from a reference pathway through KEGG orthologs, so not all of it need apply to this organism.
Class: Environmental Information Processing > Membrane transport

[Genes]
  cftr (113573602): cystic fibrosis transmembrane conductance regulator isoform X1 [K05031; EC 5.6.1.6]
  abcc8 (113580554): ATP-binding cassette sub-family C member 8 isoform X1 [K05032]
  abcc9 (113587617): ATP-binding cassette sub-family C member 9 isoform X1 [K05033]
  abca1b (113581313): ATP-binding cassette sub-family A member 1-like [K05641]
  abca7 (113581902): ATP-binding cassette sub-family A member 1-like isoform X1 [K05641]
  abca1a (113583881): ATP-binding cassette sub-family A member 1-like [K05641]
  113589944: LOW QUALITY PROTEIN: ATP-binding cassette sub-family A member 1-like [K05641]
  abca2 (113572897): ATP-binding cassette sub-family A member 2 [K05642]
  abca3b (113576832): ATP-binding cassette sub-family A member 3 [K05643]
  abca4b (113590758): LOW QUALITY PROTEIN: retinal-specific ATP-binding cassette transporter [K05644]
  abca12 (113581366): ATP-binding cassette sub-family A member 12 [K05646]
  abca5 (113572802): ATP-binding cassette sub-family A member 5-like isoform X1 [K05648]
  tap1 (113578824): antigen peptide transporter 1 isoform X1 [K05653; EC 7.4.2.14]
  tap2t (113579422): antigen peptide transporter 2-like [K05654; EC 7.4.2.14]
  tap2a (113581264): antigen peptide transporter 2-like [K05654; EC 7.4.2.14]
  abcb8 (113583784): ATP-binding cassette sub-family B member 8, mitochondrial-like isoform X1 [K05655]
  abcb9 (113589568): ATP-binding cassette sub-family B member 9 [K05656]
  113582060: ATP-binding cassette sub-family B member 10, mitochondrial-like [K05657]
  abcb10 (113583471): LOW QUALITY PROTEIN: ATP-binding cassette sub-family B member 10, mitochondrial-like [K05657]
  abcb4 (113577076): multidrug resistance protein 1 isoform X1 [K05658; EC 7.6.2.2]
  abcb5 (113571191): multidrug resistance protein 1-like [K05660]
  abcb6a (113587233): ATP-binding cassette sub-family B member 6, mitochondrial [K05661]
  abcb7 (113591162): ATP-binding cassette sub-family B member 7, mitochondrial [K05662]
  abcb11b (113575422): bile salt export pump-like [K05664]
  abcb11a (113584304): bile salt export pump [K05664]
  abcc1 (113580890): multidrug resistance-associated protein 1 isoform X1 [K05665; EC 7.6.2.3]
  113580891: LOW QUALITY PROTEIN: multidrug resistance-associated protein 1-like [K05665; EC 7.6.2.3]
  abcc6a (113582775): multidrug resistance-associated protein 1-like [K05665; EC 7.6.2.3]
  113590658: LOW QUALITY PROTEIN: canalicular multispecific organic anion transporter 1-like [K05666]
  113590662: canalicular multispecific organic anion transporter 1-like [K05666]
  abcc3 (113570917): canalicular multispecific organic anion transporter 2 isoform X1 [K05667]
  wu:fb13g09 (113575583): multidrug resistance-associated protein 5-like isoform X1 [K05668]
  abcc5 (113592034): multidrug resistance-associated protein 5 [K05668]
  abcc12 (113591771): multidrug resistance-associated protein 9 [K05672]
  abcc4 (113579591): multidrug resistance-associated protein 4 isoform X1 [K05673]
  abcc10 (113582512): multidrug resistance-associated protein 7 [K05674]
  abcd1 (113575837): ATP-binding cassette sub-family D member 1 [K05675; EC 7.6.2.4]
  abcd2 (113580180): ATP-binding cassette sub-family D member 2-like [K05676; EC 7.6.2.4]
  abcd3a (113580751): ATP-binding cassette sub-family D member 3 isoform X1 [K05677; EC 7.6.2.4]
  abcd3b (113590951): ATP-binding cassette sub-family D member 3-like isoform X1 [K05677; EC 7.6.2.4]
  abcd4 (113581652): ATP-binding cassette sub-family D member 4 isoform X1 [K05678; EC 7.6.2.8]
  abcg1 (113574730): ATP-binding cassette sub-family G member 1-like [K05679]
  abcg4a (113570264): ATP-binding cassette sub-family G member 4 [K05680]
  abcg2b (113580920): ATP-binding cassette sub-family G member 2-like [K05681]
  abcg2c (113585576): ATP-binding cassette sub-family G member 2-like [K05681]
  abcg2a (113589315): ATP-binding cassette sub-family G member 2 [K05681]
  abcg5 (113578372): ATP-binding cassette sub-family G member 5 [K05683]
  abcg8 (113578366): ATP-binding cassette sub-family G member 8 [K05684]
